Pathway: Styrene degradation - Mycobacterium dioxanotrophicus
KEGG pathway mdx00643
Organism: Mycobacterium dioxanotrophicus (Prokaryotes > Bacteria > Actinomycetota > Mycobacterium)
Derived from the reference map by orthology, which does not show that the pathway is active here.
Class: Metabolism > Xenobiotics biodegradation and metabolism

Reactions
- Homogentisate => 4-Maleylacetoacetate. Homogentisate + Oxygen <=> 4-Maleylacetoacetate (R02519, EC 1.13.11.5). Catalysed by homogentisate 1,2-dioxygenase: BTO20_24865, BTO20_12715.
- 4-Fumarylacetoacetate => Fumarate + Acetoacetate. Acetoacetate + Fumarate <=> 4-Fumarylacetoacetate + H2O (R01364, EC 3.7.1.2). Catalysed by fumarylacetoacetase: BTO20_12720.
- Acrylic acid => Propenoyl-CoA. Acetyl-CoA + Acrylic acid <=> Acetate + Propenoyl-CoA (R05509, EC 2.8.3.12). Catalysed by glutaconate CoA-transferase, subunit A: BTO20_26740; glutaconate CoA-transferase, subunit B: BTO20_26745.
- Acrylamide => Acrylic acid. Acrylic acid + Ammonia <=> Acrylamide + H2O (R05551, EC 3.5.1.4). Catalysed by amidase: BTO20_26885, BTO20_25125, BTO20_22895, BTO20_12430, amiE (BTO20_28080), BTO20_36110, BTO20_00320.
- Phenylacetaldehyde => Phenylacetic acid. Phenylacetaldehyde + NAD+ + H2O <=> Phenylacetic acid + NADH + H+ (R02536, EC 1.2.1.39). Catalysed by phenylacetaldehyde dehydrogenase: BTO20_38210, BTO20_29525, BTO20_25510, BTO20_37260, BTO20_25715.
- 2-Phenylacetamide => Phenylacetic acid. 2-Phenylacetamide + H2O <=> Phenylacetic acid + Ammonia (R02540, EC 3.5.1.4). Catalysed by amidase: BTO20_26885, BTO20_25125, BTO20_22895, BTO20_12430, amiE, BTO20_36110, BTO20_00320.
